Polypeptide chain elongation in Methylovorus glucosotrophus SIP3-4

Class: Protein biosynthesis. Proteins placed by automatic annotation (unreviewed entries).

Other members. Genes: efp (Msip34_1236, C6XD57)
